N-acetylneuraminate metabolism in Streptomyces fulvorobeus

Class: Amino-sugar metabolism. Proteins placed by automatic annotation (unreviewed entries).

Member: N-acylneuraminate cytidylyltransferase (EC 2.7.7.43). Genes: Sfulv_37880 (A0A7J0C9Z2)
  an N-acylneuraminate + CTP = a CMP-N-acyl-beta-neuraminate + diphosphate [RHEA:11344]
